One subsystem of Path2Models BMID000000140639, a genome-scale metabolic model of Entamoeba dispar (strain ATCC PRA-260 / SAW760): 1 reaction and 1 gene.
The model assigns no subsystems; reactions are grouped by the KEGG pathway of their KEGG reaction, so a group may be only a fragment of its pathway. Arrows are two-way because the pipeline did not curate directions.

reaction | equation | compartment | EC | gene rule | PMID
L-glutamate:tRNA(Glu) ligase (AMP-forming) | ATP + L-glutamate + tRNA(Glu) <-> diphosphate(3-) + AMP + L-glutamyl-tRNA(Glu) | intracellular | 6.1.1.17, 6.1.1.24 | EDI_306280 | -

Subsystem: Porphyrin and chlorophyll metabolism